Clusters of the STRING functional association network
Organism: Oryza nivara

Ethylene-responsive transcription factor, and Chlorophyll A-B binding protein: A0A0E0FYX9, A0A0E0GY94, A0A0E0H3X4, A0A0E0HM62, A0A0E0HZF7, A0A0E0INN5
Mixed, incl. Regulation of floral organ abscission, and Chlorophyll A-B binding protein: A0A0E0G4N6, A0A0E0G898, A0A0E0GK63, A0A0E0IEQ5, A0A0E0IMI9
Mixed, incl. Negative regulation of sulfur metabolic process, and Translocase of chloroplast 159/132, membrane anchor domain: A0A0E0FUK5, A0A0E0FV43, A0A0E0G3W1, A0A0E0HLG7, A0A0E0HM65, A0A0E0HML9, A0A0E0HMV4, A0A0E0HSA9, A0A0E0J7R8, A0A0E0JC39
Negative regulation of sulfur metabolic process, and DNA-binding domain in plant proteins such as APETALA2 and EREBPs: A0A0E0G3W1, A0A0E0HLG7, A0A0E0HML9, A0A0E0HMV4, A0A0E0JC39
Mixed, incl. Ethylene-responsive transcription factor, and PLATZ transcription factor: A0A0E0G4F0, A0A0E0GAM4, A0A0E0GHS8, A0A0E0GHS9, A0A0E0H7I9, A0A0E0H7W2, A0A0E0HCI6, A0A0E0HJJ7, A0A0E0HTW5, A0A0E0HVJ1, A0A0E0I3P3, A0A0E0IC94, A0A0E0IDM2, A0A0E0IG94, A0A0E0IGB2, A0A0E0IRN6, A0A0E0IVP5, A0A0E0IYQ2, A0A0E0JC41
Mixed, incl. Zinc finger, Dof-type, and Ethylene-responsive transcription factor: A0A0E0G4F0, A0A0E0GAM4, A0A0E0GHS8, A0A0E0GHS9, A0A0E0H7I9, A0A0E0H7W2, A0A0E0HCI6, A0A0E0HTW5, A0A0E0HVJ1, A0A0E0IDM2, A0A0E0IG94, A0A0E0IRN6, A0A0E0JC41
Mixed, incl. Dof domain, zinc finger, and Eukaryotic aspartyl protease: A0A0E0G4F0, A0A0E0H7W2, A0A0E0HTW5, A0A0E0HVJ1, A0A0E0IRN6, A0A0E0JC41
PLATZ transcription factor, and Zinc finger, Dof-type: A0A0E0GHS9, A0A0E0H7I9, A0A0E0HCI6, A0A0E0IDM2, A0A0E0IG94
Mostly uncharacterized, incl. Nodulation, and Regulation of floral organ abscission: A0A0E0FHH1, A0A0E0FR23, A0A0E0GR11, A0A0E0GVP1, A0A0E0GWT0, A0A0E0H066, A0A0E0H3V0, A0A0E0I5U3, A0A0E0I7N4, A0A0E0IDA2, A0A0E0IHB7, A0A0E0J057
Mixed, incl. Nodulation, and Regulation of floral organ abscission: A0A0E0FHH1, A0A0E0FR23, A0A0E0I5U3, A0A0E0IHB7, A0A0E0J057
Protein targeting to chloroplast: A0A0E0FLH6, A0A0E0FMB9, A0A0E0GBH7, A0A0E0GC59, A0A0E0GKR3, A0A0E0GW28, A0A0E0H173, A0A0E0H354, A0A0E0H5E2, A0A0E0H9Q2, A0A0E0HCH7, A0A0E0IF69, A0A0E0IUD2, A0A0E0IUD8, A0A0E0IW24
GTPase GIMA/IAN/Toc, and Outer mitochondrial membrane organization: A0A0E0FLH6, A0A0E0FMB9, A0A0E0GBH7, A0A0E0GKR3, A0A0E0GW28, A0A0E0H173, A0A0E0H9Q2, A0A0E0HCH7, A0A0E0IUD8, A0A0E0IW24
Translocase of chloroplast Toc86/159, and Protein-transporting ATPase activity: A0A0E0GBH7, A0A0E0GKR3, A0A0E0GW28, A0A0E0H9Q2, A0A0E0HCH7
Floral meristem determinacy, and Folate biosynthesis: A0A0E0FK49, A0A0E0FK52, A0A0E0GPS7, A0A0E0I5G5, A0A0E0IBE0
Dehydration-responsive element-binding protein 1A-I, and Myb family transcription factor HRS1-like: A0A0E0FH22, A0A0E0G310, A0A0E0GBA5, A0A0E0H4M3, A0A0E0IG26
Protein CHAPERONE-LIKE PROTEIN OF POR1-like, and Protein EXECUTER 1/2: A0A0E0FF33, A0A0E0FXH8, A0A0E0I6S7, A0A0E0IU05, A0A0E0IVW4
ACT domain-containing protein ACR1-12, and Histidine phosphatase superfamily, clade-1: A0A0E0FS35, A0A0E0GWZ0, A0A0E0HEA7, A0A0E0IVM3, A0A0E0J6T5
WRKY transcription factor, plant: A0A0E0FHB4, A0A0E0FHB5, A0A0E0FHW1, A0A0E0FIQ0, A0A0E0FNN2, A0A0E0FQG0, A0A0E0FQH6, A0A0E0FS70, A0A0E0FSR7, A0A0E0FT57, A0A0E0FV24, A0A0E0FV25, A0A0E0FV26, A0A0E0G2K7, A0A0E0GBP0, A0A0E0GDD0, A0A0E0GM12, A0A0E0GNS9, A0A0E0GQ78, A0A0E0GR99, A0A0E0GWW6, A0A0E0GX30, A0A0E0H3T8, A0A0E0H8Y3, A0A0E0H934, A0A0E0HAG2, A0A0E0HBB3, A0A0E0HCL2, A0A0E0HCL4, A0A0E0HG16, A0A0E0HG18, A0A0E0HHD1, A0A0E0HIR1, A0A0E0HLG6, A0A0E0HU98, A0A0E0I069, A0A0E0I3V8, A0A0E0I5R1, A0A0E0I8S7, A0A0E0IFZ9, A0A0E0IHV5, A0A0E0IJL3, A0A0E0IJL5, A0A0E0IXC6, A0A0E0IXC8, A0A0E0IXF3, A0A0E0IXG2, A0A0E0J3B9, A0A0E0J607
WRKY transcription factor, plant: A0A0E0FHB5, A0A0E0FIQ0, A0A0E0FNN2, A0A0E0FQG0, A0A0E0FQH6, A0A0E0FS70, A0A0E0FSR7, A0A0E0FT57, A0A0E0FV24, A0A0E0FV25, A0A0E0FV26, A0A0E0G2K7, A0A0E0GBP0, A0A0E0GDD0, A0A0E0GM12, A0A0E0GNS9, A0A0E0GQ78, A0A0E0GR99, A0A0E0GWW6, A0A0E0H3T8, A0A0E0H8Y3, A0A0E0H934, A0A0E0HAG2, A0A0E0HBB3, A0A0E0HCL2, A0A0E0HCL4, A0A0E0HG16, A0A0E0HG18, A0A0E0HHD1, A0A0E0HLG6, A0A0E0HU98, A0A0E0I069, A0A0E0I5R1, A0A0E0IFZ9, A0A0E0IHV5, A0A0E0IJL3, A0A0E0IJL5, A0A0E0IXC6, A0A0E0IXC8, A0A0E0IXF3, A0A0E0J3B9, A0A0E0J607
WRKY transcription factor, plant: A0A0E0FHB5, A0A0E0FNN2, A0A0E0FQG0, A0A0E0FQH6, A0A0E0FS70, A0A0E0FSR7, A0A0E0FT57, A0A0E0FV24, A0A0E0FV25, A0A0E0G2K7, A0A0E0GBP0, A0A0E0GDD0, A0A0E0GM12, A0A0E0GQ78, A0A0E0GR99, A0A0E0H3T8, A0A0E0H8Y3, A0A0E0H934, A0A0E0HAG2, A0A0E0HBB3, A0A0E0HCL2, A0A0E0HCL4, A0A0E0HG16, A0A0E0HG18, A0A0E0HHD1, A0A0E0HLG6, A0A0E0HU98, A0A0E0I069, A0A0E0I5R1, A0A0E0IFZ9, A0A0E0IHV5, A0A0E0IJL3, A0A0E0IJL5, A0A0E0IXC6, A0A0E0IXF3, A0A0E0J3B9, A0A0E0J607
WRKY transcription factor, plant: A0A0E0FHB5, A0A0E0FQG0, A0A0E0FQH6, A0A0E0FS70, A0A0E0FSR7, A0A0E0FT57, A0A0E0FV25, A0A0E0G2K7, A0A0E0GDD0, A0A0E0GM12, A0A0E0GR99, A0A0E0H3T8, A0A0E0H8Y3, A0A0E0HAG2, A0A0E0HCL2, A0A0E0HCL4, A0A0E0HG16, A0A0E0HG18, A0A0E0HHD1, A0A0E0HLG6, A0A0E0HU98, A0A0E0I069, A0A0E0I5R1, A0A0E0IFZ9, A0A0E0IHV5, A0A0E0IJL3, A0A0E0IJL5, A0A0E0IXC6, A0A0E0IXF3, A0A0E0J3B9, A0A0E0J607
WRKY transcription factor, plant: A0A0E0FS70, A0A0E0FSR7, A0A0E0FT57, A0A0E0FV25, A0A0E0GDD0, A0A0E0GR99, A0A0E0H3T8, A0A0E0H8Y3, A0A0E0I5R1, A0A0E0IXC6, A0A0E0IXF3, A0A0E0J3B9
WRKY transcription factor, plant: A0A0E0FS70, A0A0E0GR99, A0A0E0H3T8, A0A0E0H8Y3, A0A0E0I5R1, A0A0E0IXF3
WRKY transcription factor, plant: A0A0E0FHB5, A0A0E0FQG0, A0A0E0G2K7, A0A0E0GM12, A0A0E0HCL2, A0A0E0HCL4, A0A0E0HG16, A0A0E0HG18, A0A0E0HHD1, A0A0E0HLG6, A0A0E0I069, A0A0E0IHV5, A0A0E0IJL3
Response to chitin, and DNA binding domain: A0A0E0FHB5, A0A0E0FQG0, A0A0E0G2K7, A0A0E0HG18, A0A0E0HLG6, A0A0E0IHV5, A0A0E0IJL3
DNA binding domain: A0A0E0FNN2, A0A0E0FV24, A0A0E0GBP0, A0A0E0GQ78, A0A0E0H934, A0A0E0HBB3
Mixed, incl. G-box-binding factor-like, and Plant zinc cluster domain: A0A0E0FW46, A0A0E0GBH9, A0A0E0H3E7, A0A0E0H5D4, A0A0E0HIN8, A0A0E0HXX4, A0A0E0IPU1
Mixed, incl. Myb family transcription factor MPH1/MOF1, and GCK domain: A0A0E0GB52, A0A0E0GCB9, A0A0E0GG94, A0A0E0GR07, A0A0E0GWU1, A0A0E0H4H2, A0A0E0HTC6, A0A0E0HVL7, A0A0E0HW26, A0A0E0HWT8, A0A0E0IB92, A0A0E0IGX3, A0A0E0IHU5, A0A0E0IVT4
GCK domain, and MYB-CC type transfactor, LHEQLE motif: A0A0E0GB52, A0A0E0GR07, A0A0E0HTC6, A0A0E0HWT8, A0A0E0IGX3, A0A0E0IHU5
Mixed, incl. Viral genome replication, and Chloroquine-resistance transporter-like: A0A0E0FGI8, A0A0E0FGX5, A0A0E0FPE7, A0A0E0FRC5, A0A0E0FW88, A0A0E0FYB5, A0A0E0FYZ3, A0A0E0GBA1, A0A0E0GGC9, A0A0E0GI30, A0A0E0H7G6, A0A0E0HDT8, A0A0E0HE94, A0A0E0HUK2, A0A0E0HVD8, A0A0E0I1A6, A0A0E0I1R7, A0A0E0I7E9, A0A0E0I7G1, A0A0E0I7N3, A0A0E0I9P4, A0A0E0IA32, A0A0E0IFP9, A0A0E0IK67, A0A0E0IPP9, A0A0E0IVJ9, A0A0E0IVX6, A0A0E0J3I5, A0A0E0J999, A0A0E0JAA3, A0A0E0JAP3, A0A0E0JAZ9, A0A0E0JBK3
Mixed, incl. Protein of unknown function DUF3754, and B3 domain-containing transcription factor LEC2-like: A0A0E0FGI8, A0A0E0FGX5, A0A0E0FPE7, A0A0E0FRC5, A0A0E0FW88, A0A0E0FYB5, A0A0E0GBA1, A0A0E0GGC9, A0A0E0H7G6, A0A0E0HDT8, A0A0E0HE94, A0A0E0HUK2, A0A0E0I1A6, A0A0E0I1R7, A0A0E0I7E9, A0A0E0I7N3, A0A0E0IA32, A0A0E0IFP9, A0A0E0IPP9, A0A0E0IVX6, A0A0E0JAA3, A0A0E0JAP3
Mixed, incl. B3 domain-containing transcription factor LEC2-like, and SBP domain: A0A0E0FGI8, A0A0E0FGX5, A0A0E0FPE7, A0A0E0FRC5, A0A0E0FW88, A0A0E0GBA1, A0A0E0H7G6, A0A0E0HDT8, A0A0E0HUK2, A0A0E0I1A6, A0A0E0I7E9, A0A0E0IFP9, A0A0E0IVX6, A0A0E0JAP3
Mixed, incl. Protein SPIRAL1-like, and SBP domain: A0A0E0FPE7, A0A0E0FRC5, A0A0E0GBA1, A0A0E0HUK2, A0A0E0I1A6, A0A0E0IVX6, A0A0E0JAP3
Mixed, incl. Starch grain, and Regulation of defense response to oomycetes: A0A0E0GGC9, A0A0E0HE94, A0A0E0I1R7, A0A0E0I7N3, A0A0E0IA32, A0A0E0IPP9
Sec7 domain: A0A0E0G5T3, A0A0E0GJP3, A0A0E0GRG0, A0A0E0I2F0, A0A0E0IR31
Viral genome replication, and Chloroquine-resistance transporter-like: A0A0E0FYZ3, A0A0E0GI30, A0A0E0HVD8, A0A0E0I7G1, A0A0E0I9P4, A0A0E0IK67, A0A0E0IVJ9, A0A0E0J3I5, A0A0E0J999, A0A0E0JAZ9, A0A0E0JBK3
THH1/TOM1/TOM3 domain, and Chloroquine-resistance transporter-like: A0A0E0GI30, A0A0E0HVD8, A0A0E0IK67, A0A0E0IVJ9, A0A0E0JAZ9, A0A0E0JBK3
Mixed, incl. RF2-like transcription factor, bZIP domain, and Pyroglutamyl peptidase: A0A0E0FL68, A0A0E0FL69, A0A0E0FRY3, A0A0E0FSP2, A0A0E0GA65, A0A0E0GG66, A0A0E0GV02, A0A0E0H2Z8, A0A0E0HAT1, A0A0E0I771, A0A0E0IFC1, A0A0E0IIX6, A0A0E0IVF0, A0A0E0IYL3, A0A0E0J737
Osmosensory signaling pathway, and RF2-like transcription factor, bZIP domain: A0A0E0FL68, A0A0E0IFC1, A0A0E0IVF0, A0A0E0IYL3, A0A0E0J737
Mixed, incl. Pyroglutamyl peptidase, and Linker histone H1/H5: A0A0E0FRY3, A0A0E0FSP2, A0A0E0GA65, A0A0E0GV02, A0A0E0HAT1, A0A0E0I771, A0A0E0IIX6
